Organism: Hymenobacter jejuensis. Proteins placed by automatic annotation (unreviewed entries).

Sub-pathway: (S)-dihydroorotate from bicarbonate
Step 1 of 3: carbamoyl-phosphate synthase (glutamine-hydrolyzing) (EC 6.3.5.5); glutaminase (EC 3.5.1.2). Genes: carA (FHG12_09635, A0A5B7ZYR8)
  hydrogencarbonate + L-glutamine + 2 ATP + H2O = carbamoyl phosphate + L-glutamate + 2 ADP + phosphate + 2 H(+) [RHEA:18633]
  L-glutamine + H2O = L-glutamate + NH4(+) [RHEA:15889]

Sub-pathway: orotate from (S)-dihydroorotate (quinone route)
Step 1 of 1: dihydroorotate dehydrogenase (quinone) (EC 1.3.5.2). Genes: pyrD (FHG12_05830, A0A5B7ZX04)
  (S)-dihydroorotate + a quinone = orotate + a quinol [RHEA:30187]

Sub-pathway: UMP from orotate
Step 1 of 2: orotate phosphoribosyltransferase (EC 2.4.2.10). Genes: pyrE (FHG12_10500, A0A5B7ZZ68)
  orotidine 5'-phosphate + diphosphate = orotate + 5-phospho-alpha-D-ribose 1-diphosphate [RHEA:10380]
Step 2 of 2: orotidine-5'-phosphate decarboxylase (EC 4.1.1.23). Genes: pyrF (FHG12_10495, A0A5B7ZZR2)
  orotidine 5'-phosphate + H(+) = UMP + CO2 [RHEA:11596]

Not placed at a step:
Other members. Genes: FHG12_10490 (A0A5B8A0B7)

Pathway: UMP biosynthesis via de novo pathway (pyrimidine metabolism) in Hymenobacter jejuensis.
